Organism: Bradyrhizobium huanghuaihaiense. Proteins placed by automatic annotation (unreviewed entries).

Member: glucose-1-phosphate adenylyltransferase (EC 2.7.7.27). Genes: glgC (IQ16_05321, A0A562R963)
  alpha-D-glucose 1-phosphate + ATP + H(+) = ADP-alpha-D-glucose + diphosphate [RHEA:12120]
Member: starch synthase (EC 2.4.1.21). Genes: glgA (IQ16_05322, A0A562R9K1), glgA (IQ16_00841, A0A562S1D6)
  [(1->4)-alpha-D-glucosyl](n) + ADP-alpha-D-glucose = [(1->4)-alpha-D-glucosyl](n+1) + ADP + H(+) [RHEA:18189]
Other members. Genes: glgB (IQ16_03077, A0A562RQU8)

Pathway: glycogen biosynthesis (glycan biosynthesis) in Bradyrhizobium huanghuaihaiense.
